EMBL GEMs Streptomyces collinus Tu 365: Alanine and Aspartate Metabolism
Organism: Streptomyces collinus Tu 365
8 reactions and 13 genes.
The model file names no subsystems; reactions are grouped by the subsystem or pathway that their identifiers have in BiGG, VMH, KEGG or MetaCyc, so a group may be only a fragment of its pathway.

- L-Alanine ⇌ D-Alanine in the cytosol. Alanine racemase (EC 5.1.1.1), encoded by WP_043476234.1.
- 2-Oxoglutarate + L-Alanine ⇌ L-Glutamate + Pyruvate in the cytosol. L-alanine transaminase (EC 2.6.1.2), encoded by WP_020941480.1 or WP_020942070.1 or WP_020943058.1.
- 2-Oxoglutarate + L-Aspartate ⇌ L-Glutamate + Oxaloacetate in the cytosol. Aspartate transaminase (EC 2.6.1.1), encoded by WP_020939238.1 or WP_020941653.1 or WP_020941782.1 or WP_020943058.1 or WP_020943217.1 or WP_043474548.1.
- L-Alanine + Oxaloacetate ⇌ L-Aspartate + Pyruvate in the cytosol. E L-alanine-alpha-keto acid aminotransferase (EC 2.6.1.12), encoded by WP_020939238.1.
- L-Aspartate + ATP + L-Glutamine + H2O → AMP + L-Asparagine + L-Glutamate + H+ + Diphosphate in the cytosol. Asparagine synthase (glutamine-hydrolysing) (EC 6.3.5.4), encoded by WP_020938238.1.
- L-Asparagine + H2O → L-Aspartate + Ammonium in the cytosol. L-asparaginase (EC 3.5.1.38), encoded by WP_020942736.1.
- L-Aspartate + H2O + O2 → Hydrogen peroxide + Ammonium + Oxaloacetate in the cytosol. L-aspartate oxidase (EC 1.4.3.2), encoded by WP_043476162.1.
- L-Aspartate → Fumarate + Ammonium in the cytosol. L-aspartase (EC 4.3.1.1), encoded by WP_020938337.1.

Genes: WP_043476234.1, WP_020941480.1, WP_020942070.1, WP_020943058.1, WP_020942736.1, WP_020938238.1, WP_043476162.1, WP_020938337.1, WP_020939238.1, WP_020941653.1, WP_020941782.1, WP_020943217.1, WP_043474548.1